Galactose metabolism in unclassified Lachnospiraceae (metagenomic species pangenome msp_1407)
Subsystem of Gut microbiome atlas model msp_1407, a genome-scale metabolic model of unclassified Lachnospiraceae (metagenomic species pangenome msp_1407). It holds 4 reactions.
The model file names no subsystems; reactions are grouped by the subsystem or pathway that their identifiers have in BiGG, VMH, KEGG or MetaCyc, so a group may be only a fragment of its pathway.

1. UDPglucose 4-epimerase, EC 5.1.3.2
   UDP-glucose <=> UDP-galactose  (cytosol)

2. UDP-D-galactopyranose furanomutase, EC 5.4.99.9
   UDP-galactose <=> UDP-D-galacto-1,4-furanose  (cytosol)

3. alpha-D-Glucoside glucohydrolase, EC 3.2.1.20, 3.2.1.26, 3.2.1.48
   H2O + Sucrose => D-Glucose + D-Fructose  (cytosol)

4. ATP:D-tagatose-6-phosphate 1-phosphotransferase, EC 2.7.1.11, 2.7.1.144, 2.7.1.145, 2.7.1.56
   ATP + D-Tagatose 6-phosphate => ADP + D-Tagatose 1,6-biphosphate  (cytosol)